# Carbon fixation in photosynthetic organisms - Mycolicibacterium austroafricanum
KEGG pathway maus00710
Organism: Mycolicibacterium austroafricanum (Prokaryotes > Bacteria > Actinomycetota > Mycolicibacterium)
The steps and any description are KEGG's general ones. This genome's genes are matched to them by orthology.
Only part of this genome's gene assignments is listed here.
Class: Metabolism > Energy metabolism

CAM (Crassulacean acid metabolism), dark (module M00168, complete in this genome):
(1) Phosphoenolpyruvate + CO2 => Oxaloacetate. Orthophosphate + Oxaloacetate <=> H2O + Phosphoenolpyruvate + CO2 (R00345, EC 4.1.1.31). Catalysed by phosphoenolpyruvate carboxylase: ppc (JN090_12655).
(2) Oxaloacetate => (S)-Malate. (S)-Malate + NAD+ <=> Oxaloacetate + NADH + H+ (R00342, EC 1.1.1.37). Catalysed by malate dehydrogenase: JN090_14615.

Reductive pentose phosphate cycle (Calvin cycle) (module M00165, partly present):
(1) CO2 + D-Ribulose 1,5-bisphosphate => 3-Phospho-D-glycerate. Reaction R00024.
(2) 3-Phospho-D-glycerate => 3-Phospho-D-glyceroyl phosphate. ATP + 3-Phospho-D-glycerate <=> ADP + 3-Phospho-D-glyceroyl phosphate (R01512, EC 2.7.2.3). Catalysed by phosphoglycerate kinase: JN090_12640.
(3) 3-Phospho-D-glyceroyl phosphate => D-Glyceraldehyde 3-phosphate. D-Glyceraldehyde 3-phosphate + Orthophosphate + NAD+ <=> 3-Phospho-D-glyceroyl phosphate + NADH + H+ (R01061, EC 1.2.1.12). Catalysed by glyceraldehyde 3-phosphate dehydrogenase (phosphorylating): gap (JN090_12635).
(4) D-Glyceraldehyde 3-phosphate <=> Glycerone phosphate (R01015, EC 5.3.1.1). Catalysed by triosephosphate isomerase (TIM): JN090_12645.
(5) D-Glyceraldehyde 3-phosphate + Glycerone phosphate => D-Fructose 1,6-bisphosphate. D-Fructose 1,6-bisphosphate <=> Glycerone phosphate + D-Glyceraldehyde 3-phosphate (R01068, EC 4.1.2.13). Catalysed by fructose-bisphosphate aldolase, class I: JN090_15915; fructose-bisphosphate aldolase, class II: fbaA (JN090_02195).
(6) D-Fructose 1,6-bisphosphate => D-Fructose 6-phosphate. D-Fructose 1,6-bisphosphate + H2O <=> D-Fructose 6-phosphate + Orthophosphate (R00762, EC 3.1.3.11). Catalysed by fructose-1,6-bisphosphatase II: glpX (JN090_22580).
(7) D-Fructose 6-phosphate + D-Glyceraldehyde 3-phosphate => D-Erythrose 4-phosphate + D-Xylulose 5-phosphate. Reaction R01067.
(8) D-Erythrose 4-phosphate + Glycerone phosphate => Sedoheptulose 1,7-bisphosphate. Sedoheptulose 1,7-bisphosphate <=> Glycerone phosphate + D-Erythrose 4-phosphate (R01829, EC 4.1.2.13). Catalysed by fructose-bisphosphate aldolase, class I: JN090_15915; fructose-bisphosphate aldolase, class II: fbaA.
(9) From the product of step 7: D-Erythrose 4-phosphate + D-Fructose 6-phosphate => Sedoheptulose 7-phosphate + D-Glyceraldehyde 3-phosphate. Sedoheptulose 7-phosphate + D-Glyceraldehyde 3-phosphate <=> D-Erythrose 4-phosphate + D-Fructose 6-phosphate (R08575, EC 2.2.1.2). Catalysed by transaldolase: tal (JN090_12715).
(10) From the product of step 8: Sedoheptulose 1,7-bisphosphate => Sedoheptulose 7-phosphate. Reaction R01845.
(11) Sedoheptulose 7-phosphate + D-Glyceraldehyde 3-phosphate => D-Ribose 5-phosphate + D-Xylulose 5-phosphate. Reaction R01641.
(12) D-Ribose 5-phosphate => D-Ribulose 5-phosphate. Reaction R01056.
(13) From the product of step 11: D-Xylulose 5-phosphate => D-Ribulose 5-phosphate. D-Ribulose 5-phosphate <=> D-Xylulose 5-phosphate (R01529, EC 5.1.3.1). Catalysed by ribulose-phosphate 3-epimerase: rpe (JN090_12495).
(14) D-Ribulose 5-phosphate => D-Ribulose 1,5-bisphosphate. Reaction R01523.

Modules complete in this genome:
* CAM (Crassulacean acid metabolism), dark (M00168)
